# Protein homeostasis > protein quality control > ER Quality Control (ERQC) machinery > BiP chaperone system > ERdj3B-BiP-SDF2 chaperone complex

Organism: Arabidopsis thaliana
Source: MapMan bin assignment (MapMan store resource 532)

Protein homeostasis > protein quality control > ER Quality Control (ERQC) machinery > BiP chaperone system > ERdj3B-BiP-SDF2 chaperone complex > chaperone component BiP (3):
- Hsp70-15 (Heat shock protein 70 (Hsp 70) family protein)
- HSP91 (heat shock protein 91)
- AT1G11660 (heat shock protein 70 (Hsp 70) family protein)

Protein homeostasis > protein quality control > ER Quality Control (ERQC) machinery > BiP chaperone system > ERdj3B-BiP-SDF2 chaperone complex > co-chaperone component ERdj3b (1):
ATERDJ3B

Protein homeostasis > protein quality control > ER Quality Control (ERQC) machinery > BiP chaperone system > ERdj3B-BiP-SDF2 chaperone complex > component SDF2 (1):
SDF2

Identifier: 19.1.1.2.1
Parent bin: Protein homeostasis > protein quality control > ER Quality Control (ERQC) machinery > BiP chaperone system
Child terms with annotated genes: Protein homeostasis > protein quality control > ER Quality Control (ERQC) machinery > BiP chaperone system > ERdj3B-BiP-SDF2 chaperone complex > chaperone component BiP (3); Protein homeostasis > protein quality control > ER Quality Control (ERQC) machinery > BiP chaperone system > ERdj3B-BiP-SDF2 chaperone complex > co-chaperone component ERdj3b (1); Protein homeostasis > protein quality control > ER Quality Control (ERQC) machinery > BiP chaperone system > ERdj3B-BiP-SDF2 chaperone complex > component SDF2 (1)
